MapMan bin: Coenzyme metabolism > chlorophyll metabolism > chlorophyll biosynthesis > Mg-protoporphyrin IX monomethylester cyclase complex > scaffolding component LCAA
Species: Digitaria exilis
Database: MapMan bin assignment (PLAZA 5.0)
Identifier: 7.13.1.3.2
Parent bin: Coenzyme metabolism > chlorophyll metabolism > chlorophyll biosynthesis > Mg-protoporphyrin IX monomethylester cyclase complex

Genes assigned to this bin (2):
- Dexi9A01G0025250
- Dexi9B01G0024660
